Pathway: C5-Branched dibasic acid metabolism - Brucella canis ATCC 23365
KEGG pathway bcs00660
Organism: Brucella canis ATCC 23365 (Prokaryotes > Bacteria > Alphaproteobacteria > Brucella)
The steps and any description are KEGG's general ones. This genome's genes are matched to them by orthology.
Class: Metabolism > Carbohydrate metabolism

Isoleucine biosynthesis, pyruvate => 2-oxobutanoate (module M00535, partly present):
1) Pyruvate => (R)-2-Methylmalate. Reaction R07399. No gene is listed for this step.
2) (R)-2-Methylmalate <=> 2-Methylmaleate. (R)-2-Methylmalate <=> 2-Methylmaleate + H2O (R03896, EC 4.2.1.35). Catalysed by 3-isopropylmalate/(R)-2-methylmalate dehydratase large subunit: leuC (BCAN_A1950); 3-isopropylmalate/(R)-2-methylmalate dehydratase small subunit: leuD (BCAN_B0901).
3) 2-Methylmaleate <=> D-erythro-3-Methylmalate. 2-Methylmaleate + H2O <=> D-erythro-3-Methylmalate (R03898, EC 4.2.1.35). Catalysed by 3-isopropylmalate/(R)-2-methylmalate dehydratase large subunit: leuC; 3-isopropylmalate/(R)-2-methylmalate dehydratase small subunit: leuD.
4) D-erythro-3-Methylmalate <=> 2-Oxobutanoate. 2-Oxobutanoate + CO2 + NADH + H+ <=> D-erythro-3-Methylmalate + NAD+ (R00994, EC 1.1.1.85). Catalysed by 3-isopropylmalate dehydrogenase: leuB (BCAN_B0908).

Further reactions:
Pyruvate => (S)-2-Acetolactate. (S)-2-Acetolactate + CO2 <=> 2 Pyruvate (R00226, EC 2.2.1.6). Catalysed by acetolactate synthase I/II/III large subunit: ilvB (BCAN_A1421), BCAN_B0965; acetolactate synthase I/III small subunit: ilvN (BCAN_A1420).
Itaconate <=> Itaconyl-CoA. ATP + Itaconate + CoA <=> ADP + Orthophosphate + Itaconyl-CoA (R02404, EC 6.2.1.5). Catalysed by succinyl-CoA synthetase alpha subunit: BCAN_A1969; succinyl-CoA synthetase beta subunit: BCAN_A1970.
Itaconyl-CoA <=> Itaconate. Succinyl-CoA + Itaconate <=> Succinate + Itaconyl-CoA (R02407, EC 2.8.3.-). Catalysed by itaconate CoA-transferase: BCAN_B0166.
(S)-2-Methylmalate <=> (3S)-Citramalyl-CoA. Succinyl-CoA + (S)-2-Methylmalate <=> Succinate + (3S)-Citramalyl-CoA (R03154, EC 2.8.3.22). Catalysed by itaconate CoA-transferase: BCAN_B0166.
